# RNA degradation - Microbacterium jiangjiandongii
KEGG pathway mji03018
Organism: Microbacterium jiangjiandongii (Prokaryotes > Bacteria > Actinomycetota > Microbacterium)
Projected from a reference pathway through KEGG orthologs, so not all of it need apply to this organism.
Only part of this genome's gene assignments is listed here.
Class: Genetic Information Processing > Folding, sorting and degradation

The correct processing, quality control and turnover of cellular RNA molecules are critical to many aspects in the expression of genetic information. In eukaryotes, two major pathways of mRNA decay exist and both pathways are initiated by poly(A) shortening of the mRNA. In the 5' to 3' pathway, this is followed by decapping which then permits the 5' to 3' exonucleolytic degradation of transcripts. In the 3' to 5' pathway, the exosome, a large multisubunit complex, plays a key role. The exosome exists in archaeal cells, too. In bacteria, endoribonuclease E, a key enzyme involved in RNA decay and processing, organizes a protein complex called degradosome. RNase E or R interacts with the phosphate-dependent exoribonuclease polynucleotide phosphorylase, DEAD-box helicases, and additional factors in the RNA-degrading complex.

[Genes]
- eno (QNO14_09240): enolase 1/2/3 [K01689; EC 4.2.1.11]
- rho (QNO14_03855): transcription termination factor Rho [K03628]
- recQ (QNO14_00660): ATP-dependent DNA helicase RecQ [K03654; EC 5.6.2.4]
- dnaK (QNO14_14495): molecular chaperone DnaK [K04043]
- groL (QNO14_10390): chaperonin GroEL [K04077; EC 5.6.1.7]
